One subsystem of Roseitalea-porphyridii (paromita98/RECONSTRUCTION-OF-GENOME-SCALE-METABOLIC-MODEL), a genome-scale metabolic model of Roseitalea porphyridii: 10 reactions and 2 genes.

1. hypoxanthine:NAD+ oxidoreductase, EC 1.17.1.4
   H2O + NAD + HYXN <=> H+ + NADH + XAN  (cytosol)
   Genes: NZ_CP036532_1_1073292_1074701
   KEGG R01768; MetaNetX MNXR100747

2. xanthine:NAD+ oxidoreductase, EC 1.17.1.4, 1.1.1.204
   H2O + NAD + XAN <=> H+ + NADH + Urate  (cytosol)
   KEGG R02103; MetaNetX MNXR105225

3. Xanthine:oxygen oxidoreductase, EC 1.17.3.2, 1.1.3.22
   H2O + O2 + XAN => H2O2 + Urate  (cytosol)
   Genes: NZ_CP036532_1_1073292_1074701 and NZ_CP036532_1_1074737_1077031
   KEGG R02107; MetaNetX MNXR105228

4. Hypoxanthine:oxygen oxidoreductase, EC 1.17.3.2, 1.1.3.22
   H2O + O2 + HYXN => H2O2 + XAN  (cytosol)
   Genes: NZ_CP036532_1_1073292_1074701 and NZ_CP036532_1_1074737_1077031
   KEGG R01769; MetaNetX MNXR105229

5. 1-methylxanthine:oxygen oxidoreductase, EC 1.17.3.2, 1.1.3.22
   H2O + O2 + 1-Methylxanthine => H2O2 + 1-Methyluric acid  (cytosol)
   Genes: NZ_CP036532_1_1073292_1074701 and NZ_CP036532_1_1074737_1077031

6. 1,7-dimethylxanthine:oxygen oxidoreductase, EC 1.17.3.2, 1.1.3.22
   H2O + O2 + Paraxanthine => H2O2 + 1,7-Dimethyluric acid  (cytosol)
   Genes: NZ_CP036532_1_1073292_1074701 and NZ_CP036532_1_1074737_1077031
   KEGG R07977; MetaNetX MNXR111560

7. 3,7-dimethylxanthine:oxygen oxidoreductase, EC 1.17.3.2, 1.1.3.22
   H2O + O2 + Theobromine => H2O2 + 3,7-Dimethyluric acid  (cytosol)
   Genes: NZ_CP036532_1_1073292_1074701 and NZ_CP036532_1_1074737_1077031
   KEGG R07978; MetaNetX MNXR111561

8. 7-methylxanthine:oxygen oxidoreductase, EC 1.17.3.2, 1.1.3.22
   H2O + O2 + 7-Methylxanthine => H2O2 + 7-Methyluric acid  (cytosol)
   Genes: NZ_CP036532_1_1073292_1074701 and NZ_CP036532_1_1074737_1077031
   KEGG R07979; MetaNetX MNXR111562

9. 6-mercaptopurin:oxygen oxidoreductase, EC 1.17.3.2, 1.1.3.22
   2 H2O + 2 O2 + Mercaptopurine => 2 H2O2 + 6-Thiourate  (cytosol)
   Genes: NZ_CP036532_1_1073292_1074701 and NZ_CP036532_1_1074737_1077031
   KEGG R08235; MetaNetX MNXR111795

10. 4-imidazolone-5-propanoate:oxygen oxidoreductase, EC 1.17.3.2, 1.1.3.22
   H2O + H+ + O2 + 4-Imidazolone-5-propanoate => H2O2 + Hydantoin-propionate  (cytosol)
   Genes: NZ_CP036532_1_1073292_1074701 and NZ_CP036532_1_1074737_1077031
   KEGG R00069; MetaNetX MNXR106371

Subsystem: caffeine degradation III (bacteria, via demethylation)